Organism: Enterovibrio nigricans DSM 22720. Proteins placed by automatic annotation (unreviewed entries).

Sub-pathway: CoA from (R)-pantothenate
Step 1 of 5: pantothenate kinase (EC 2.7.1.33). Genes: coaA (SAMN02745132_04521, A0A1T4VYL6)
  (R)-pantothenate + ATP = (R)-4'-phosphopantothenate + ADP + H(+) [RHEA:16373]
Step 3 of 5: phosphopantothenoylcysteine decarboxylase (EC 4.1.1.36); phosphopantothenate--cysteine ligase (CTP) (EC 6.3.2.5). Genes: coaBC (SAMN02745132_01731, A0A1T4UGR6)
  N-[(R)-4-phosphopantothenoyl]-L-cysteine + H(+) = (R)-4'-phosphopantetheine + CO2 [RHEA:16793]
  (R)-4'-phosphopantothenate + L-cysteine + CTP = N-[(R)-4-phosphopantothenoyl]-L-cysteine + CMP + diphosphate + H(+) [RHEA:19397]
Step 4 of 5: pantetheine-phosphate adenylyltransferase (EC 2.7.7.3). Genes: coaD (SAMN02745132_01737, A0A1T4UHN6)
  (R)-4'-phosphopantetheine + ATP + H(+) = 3'-dephospho-CoA + diphosphate [RHEA:19801]
Step 5 of 5: dephospho-CoA kinase (EC 2.7.1.24). Genes: coaE (SAMN02745132_00277, A0A1T4TX82)
  3'-dephospho-CoA + ATP = ADP + CoA + H(+) [RHEA:18245]

Pathway: coenzyme A biosynthesis (cofactor biosynthesis) in Enterovibrio nigricans DSM 22720.
